Flavonoid biosynthesis - Vigna umbellata (ricebean)
KEGG pathway vum00941
Organism: Vigna umbellata (ricebean) (Eukaryotes > Plants > Eudicots > Pea family)
Projected from a reference pathway through KEGG orthologs, so not all of it need apply to this organism.
Class: Metabolism > Biosynthesis of other secondary metabolites

Flavonoids are a major class of plant secondary metabolites that serves a multitude of functions including pigments and antioxidant activity. Flavonoids are synthesized from phenylpropanoid derivatives by condensation with malonyl-CoA. For example, condensation of p-coumaroyl-CoA (C6-C3) with three malonyl-CoA (C3) molecules results in naringenin chalcone with a diphenylpropane (C6-C3-C6) unit, which is converted to naringenin with the flavone (2-phenylchromen-4-one) backbone by conjugate ring closure. These and further modifications yield a variety of structural forms including chalcones, flavanones, dihyroflavonols, and flavans, anthocyanins, flavones and flavonols, and isoflavonoids.

## Flavonoid biosynthesis, naringenin => pelargonidin (module M00138, complete in this genome)
Step 1: Naringenin => Dihydrokaempferol. Naringenin + 2-Oxoglutarate + Oxygen <=> Dihydrokaempferol + Succinate + CO2 (R02444, EC 1.14.11.9). Catalysed by naringenin 3-dioxygenase: F3H (124822906).
Step 2: Dihydrokaempferol => cis-3,4-Leucopelargonidin. cis-3,4-Leucopelargonidin + NADP+ <=> Dihydrokaempferol + NADPH + H+ (R03123, EC 1.1.1.219). Catalysed by bifunctional dihydroflavonol 4-reductase/flavanone 4-reductase: 124830594, 124830645, LOC124830655 (124830655).
Step 3: cis-3,4-Leucopelargonidin => Pelargonidin. cis-3,4-Leucopelargonidin + 2-Oxoglutarate + Oxygen <=> Pelargonidin + Succinate + CO2 + 2 H2O (R04276, EC 1.14.20.4). Catalysed by anthocyanidin synthase: LDOX (124836972).

## Flavanone biosynthesis, p-coumaroyl-CoA => liquiritigenin (module M00940, complete in this genome)
Step 1: p-Coumaroyl-CoA => Isoliquiritigenin. p-Coumaroyl-CoA + 3 Malonyl-CoA + NADPH + H+ <=> Isoliquiritigenin + 4 CoA + 3 CO2 + NADP+ + H2O (R06568, EC 2.3.1.170). Catalysed by chalcone synthase: LOC124844025 (124844025), 124844026, 124844028, LOC124820777 (124820777), LOC124845001 (124845001), LOC124823398 (124823398), 124823446, 124836030, 124827397, LOC124841157 (124841157); chalcone reductase: 124847694, 124838841, 124842404, 124819729, 124819885, 124831673, 124831674, 124831675.
Step 2: Isoliquiritigenin <=> Liquiritigenin (R06556, EC 5.5.1.6). Catalysed by chalcone isomerase: CHIL (124821786), 124846774.

## Further reactions
- Naringenin => Eriodictyol. Naringenin + [Reduced NADPH---hemoprotein reductase] + Oxygen <=> Eriodictyol + [Oxidized NADPH---hemoprotein reductase] + H2O (R02442, EC 1.14.14.81, 1.14.14.82). Catalysed by flavonoid 3'-monooxygenase: 124828505, 124830858, 124830859; flavonoid 3',5'-hydroxylase: 124819993.
- Luteolin => Tricetin. Luteolin + [Reduced NADPH---hemoprotein reductase] + Oxygen <=> Tricetin + [Oxidized NADPH---hemoprotein reductase] + H2O (R10260, EC 1.14.14.81). Catalysed by flavonoid 3',5'-hydroxylase: 124819993.
- Eriodictyol => Taxifolin. Eriodictyol + 2-Oxoglutarate + Oxygen <=> Taxifolin + Succinate + CO2 (R03640, EC 1.14.11.9). Catalysed by naringenin 3-dioxygenase: F3H.
- Taxifolin => Quercetin. Taxifolin + 2-Oxoglutarate + Oxygen <=> Quercetin + Succinate + CO2 + H2O (R02160, EC 1.14.20.6). Catalysed by flavonol synthase: 124821209, 124819703, FLS1 (124819704).
- Quercetin => Myricetin. Quercetin + [Reduced NADPH---hemoprotein reductase] + Oxygen <=> Myricetin + [Oxidized NADPH---hemoprotein reductase] + H2O (R10258, EC 1.14.14.81). Catalysed by flavonoid 3',5'-hydroxylase: 124819993.
- Taxifolin => Leucocyanidin. Leucocyanidin + NADP+ <=> Taxifolin + NADPH + H+ (R03636, EC 1.1.1.219). Catalysed by bifunctional dihydroflavonol 4-reductase/flavanone 4-reductase: 124830594, 124830645, LOC124830655.
- Leucocyanidin => Cyanidin. Cyanidin + Succinate + CO2 + 2 H2O <=> Leucocyanidin + 2-Oxoglutarate + Oxygen + H+ (R05036, EC 1.14.20.4). Catalysed by anthocyanidin synthase: LDOX.
- Cyanidin => (-)-Epicatechin. (-)-Epicatechin + 2 NADP+ <=> Cyanidin + 2 NADPH + H+ (R06542, EC 1.3.1.77). Catalysed by anthocyanidin reductase: 124822721, 124841586, 124841588, 124830583.
- Leucocyanidin => Taxifolin. Leucocyanidin + 2-Oxoglutarate + Oxygen <=> Taxifolin + Succinate + CO2 + H2O (R05723, EC 1.14.20.4). Catalysed by anthocyanidin synthase: LDOX.
- Taxifolin => Dihydromyricetin. Taxifolin + [Reduced NADPH---hemoprotein reductase] + Oxygen <=> Dihydromyricetin + [Oxidized NADPH---hemoprotein reductase] + H2O (R03639, EC 1.14.14.81). Catalysed by flavonoid 3',5'-hydroxylase: 124819993.
- Dihydromyricetin => Leucodelphinidin. Leucodelphinidin + NADP+ <=> Dihydromyricetin + NADPH + H+ (R05038, EC 1.1.1.219). Catalysed by bifunctional dihydroflavonol 4-reductase/flavanone 4-reductase: 124830594, 124830645, LOC124830655.
- Leucodelphinidin => Delphinidin. Delphinidin + Succinate + CO2 + 2 H2O <=> Leucodelphinidin + 2-Oxoglutarate + Oxygen + H+ (R05037, EC 1.14.20.4). Catalysed by anthocyanidin synthase: LDOX.
- Delphinidin => (-)-Epigallocatechin. (-)-Epigallocatechin + 2 NADP+ <=> Delphinidin + 2 NADPH + H+ (R06543, EC 1.3.1.77). Catalysed by anthocyanidin reductase: 124822721, 124841586, 124841588, 124830583.
- Leucodelphinidin => (+)-Gallocatechin. Leucodelphinidin + NADPH + H+ <=> (+)-Gallocatechin + NADP+ + H2O (R06533, EC 1.17.1.3). Catalysed by leucoanthocyanidin reductase: 124829599, 124829602.
- Dihydromyricetin => Myricetin. Dihydromyricetin + 2-Oxoglutarate + Oxygen <=> Myricetin + Succinate + CO2 + H2O (R06539, EC 1.14.20.6). Catalysed by flavonol synthase: 124821209, 124819703, FLS1.
- Leucocyanidin => (+)-Catechin. Leucocyanidin + NADPH + H+ <=> (+)-Catechin + NADP+ + H2O (R06532, EC 1.17.1.3). Catalysed by leucoanthocyanidin reductase: 124829599, 124829602.
- Eriodictyol => Luteoforol. Luteoforol + NADP+ <=> Eriodictyol + NADPH + H+ (R04901, EC 1.1.1.234). Catalysed by bifunctional dihydroflavonol 4-reductase/flavanone 4-reductase: 124830594, 124830645, LOC124830655.
- Eriodictyol => Pentahydroxyflavanone. Eriodictyol + [Reduced NADPH---hemoprotein reductase] + Oxygen <=> Pentahydroxyflavanone + [Oxidized NADPH---hemoprotein reductase] + H2O (R04902, EC 1.14.14.81). Catalysed by flavonoid 3',5'-hydroxylase: 124819993.
- Pentahydroxyflavanone => Dihydromyricetin. Pentahydroxyflavanone + 2-Oxoglutarate + Oxygen <=> Dihydromyricetin + Succinate + CO2 (R05039, EC 1.14.11.9). Catalysed by naringenin 3-dioxygenase: F3H.
- Apigenin => Luteolin. Apigenin + [Reduced NADPH---hemoprotein reductase] + Oxygen <=> Luteolin + [Oxidized NADPH---hemoprotein reductase] + H2O (R06537, EC 1.14.14.81, 1.14.14.82). Catalysed by flavonoid 3'-monooxygenase: 124828505, 124830858, 124830859; flavonoid 3',5'-hydroxylase: 124819993.
- Naringenin => Apiforol. Naringenin + NADPH + H+ <=> Apiforol + NADP+ (R06610, EC 1.1.1.234). Catalysed by bifunctional dihydroflavonol 4-reductase/flavanone 4-reductase: 124830594, 124830645, LOC124830655.
- Dihydrokaempferol => Taxifolin. Dihydrokaempferol + [Reduced NADPH---hemoprotein reductase] + Oxygen <=> Taxifolin + [Oxidized NADPH---hemoprotein reductase] + H2O (R03124, EC 1.14.14.81, 1.14.14.82). Catalysed by flavonoid 3'-monooxygenase: 124828505, 124830858, 124830859; flavonoid 3',5'-hydroxylase: 124819993.
- Dihydrokaempferol => Kaempferol. Dihydrokaempferol + 2-Oxoglutarate + Oxygen <=> Kaempferol + Succinate + CO2 + H2O (R03126, EC 1.14.20.6). Catalysed by flavonol synthase: 124821209, 124819703, FLS1.
- Kaempferol => Quercetin. Kaempferol + [Reduced NADPH---hemoprotein reductase] + Oxygen <=> Quercetin + [Oxidized NADPH---hemoprotein reductase] + H2O (R06538, EC 1.14.14.81, 1.14.14.82). Catalysed by flavonoid 3'-monooxygenase: 124828505, 124830858, 124830859; flavonoid 3',5'-hydroxylase: 124819993.
- cis-3,4-Leucopelargonidin => Dihydrokaempferol. cis-3,4-Leucopelargonidin + 2-Oxoglutarate + Oxygen <=> Dihydrokaempferol + Succinate + CO2 + H2O (R06540, EC 1.14.20.4). Catalysed by anthocyanidin synthase: LDOX.
- cis-3,4-Leucopelargonidin => Afzelechin. cis-3,4-Leucopelargonidin + NADPH + H+ <=> Afzelechin + NADP+ + H2O (R06615, EC 1.17.1.3). Catalysed by leucoanthocyanidin reductase: 124829599, 124829602.
- Pelargonidin => (-)-Epiafzelechin. (-)-Epiafzelechin + 2 NADP+ <=> Pelargonidin + 2 NADPH + H+ (R06541, EC 1.3.1.77). Catalysed by anthocyanidin reductase: 124822721, 124841586, 124841588, 124830583.
- p-Coumaroyl-CoA => Naringenin chalcone. p-Coumaroyl-CoA + 3 Malonyl-CoA <=> Naringenin chalcone + 4 CoA + 3 CO2 (R01613, EC 2.3.1.74). Catalysed by chalcone synthase: LOC124844025, 124844026, 124844028, LOC124820777, LOC124845001, LOC124823398, 124823446, 124836030, 124827397, LOC124841157.
- Naringenin chalcone => Naringenin. Naringenin <=> Naringenin chalcone (R02446, EC 5.5.1.6). Catalysed by chalcone isomerase: CHIL, 124846774.
- p-Coumaroyl-CoA => 4-Coumaroylshikimate. p-Coumaroyl-CoA + Shikimate <=> CoA + 4-Coumaroylshikimate (R02416, EC 2.3.1.133). Catalysed by shikimate O-hydroxycinnamoyltransferase: 124834861, 124834862, 124835901, 124835922, 124848202, 124825394, 124825722, SHT (124825738), GLC (124839131), 124841123, 124841124, 124843270, 124843288, 124820009, 124831523.
- 4-Coumaroylshikimate => 5-O-Caffeoylshikimic acid. 4-Coumaroylshikimate + [Reduced NADPH---hemoprotein reductase] + Oxygen <=> 5-O-Caffeoylshikimic acid + [Oxidized NADPH---hemoprotein reductase] + H2O (R06582, EC 1.14.14.96). Catalysed by 5-O-(4-coumaroyl)-D-quinate 3'-monooxygenase: CYP98A3 (124835773).
- 5-O-Caffeoylshikimic acid => Caffeoyl-CoA. 5-O-Caffeoylshikimic acid + CoA <=> Caffeoyl-CoA + Shikimate (R07433, EC 2.3.1.133). Catalysed by shikimate O-hydroxycinnamoyltransferase: 124834861, 124834862, 124835901, 124835922, 124848202, 124825394, 124825722, SHT, GLC, 124841123, 124841124, 124843270, 124843288, 124820009, 124831523.
- Caffeoyl-CoA => Feruloyl-CoA. S-Adenosyl-L-methionine + Caffeoyl-CoA <=> S-Adenosyl-L-homocysteine + Feruloyl-CoA (R01942, EC 2.1.1.104). Catalysed by caffeoyl-CoA O-methyltransferase: 124823922, 124848337, 124848430, 124848493, 124831121, 124843510.
- Feruloyl-CoA => Homoeriodictyol chalcone. Feruloyl-CoA + 3 Malonyl-CoA <=> Homoeriodictyol chalcone + 4 CoA + 3 CO2 (R07989, EC 2.3.1.74). Catalysed by chalcone synthase: LOC124844025, 124844026, 124844028, LOC124820777, LOC124845001, LOC124823398, 124823446, 124836030, 124827397, LOC124841157.
- Caffeoyl-CoA => Eriodictyol chalcone. Caffeoyl-CoA + 3 Malonyl-CoA <=> Eriodictyol chalcone + 4 CoA + 3 CO2 (R07988, EC 2.3.1.74). Catalysed by chalcone synthase: LOC124844025, 124844026, 124844028, LOC124820777, LOC124845001, LOC124823398, 124823446, 124836030, 124827397, LOC124841157.
- p-Coumaroyl-CoA => p-Coumaroyl quinic acid. p-Coumaroyl-CoA + Quinate <=> CoA + p-Coumaroyl quinic acid (R07432, EC 2.3.1.133). Catalysed by shikimate O-hydroxycinnamoyltransferase: 124834861, 124834862, 124835901, 124835922, 124848202, 124825394, 124825722, SHT, GLC, 124841123, 124841124, 124843270, 124843288, 124820009, 124831523.
- p-Coumaroyl quinic acid => Chlorogenate. p-Coumaroyl quinic acid + [Reduced NADPH---hemoprotein reductase] + Oxygen <=> Chlorogenate + [Oxidized NADPH---hemoprotein reductase] + H2O (R04342, EC 1.14.14.96). Catalysed by 5-O-(4-coumaroyl)-D-quinate 3'-monooxygenase: CYP98A3.
- Chlorogenate => Caffeoyl-CoA. Caffeoyl-CoA + Quinate <=> CoA + Chlorogenate (R01945, EC 2.3.1.133). Catalysed by shikimate O-hydroxycinnamoyltransferase: 124834861, 124834862, 124835901, 124835922, 124848202, 124825394, 124825722, SHT, GLC, 124841123, 124841124, 124843270, 124843288, 124820009, 124831523.
- Dihydro-4-coumaroyl-CoA => Phloretin. Dihydro-4-coumaroyl-CoA + 3 Malonyl-CoA <=> Phloretin + 4 CoA + 3 CO2 (R12117, EC 2.3.1.74). Catalysed by chalcone synthase: LOC124844025, 124844026, 124844028, LOC124820777, LOC124845001, LOC124823398, 124823446, 124836030, 124827397, LOC124841157.
- Phloretin => Phlorizin. UDP-glucose + Phloretin <=> UDP + Phlorizin (R12088, EC 2.4.1.357). Catalysed by phlorizin synthase: 124825999.
- Butein <=> Butin (R07995, EC 5.5.1.6). Catalysed by chalcone isomerase: CHIL, 124846774.
- Butin => Fustin. Butin + 2-Oxoglutarate + Oxygen <=> Fustin + Succinate + CO2 (R07997, EC 1.14.11.9). Catalysed by naringenin 3-dioxygenase: F3H.
- Fustin => Fisetinidol-4beta-ol. Fisetinidol-4beta-ol + NADP+ <=> Fustin + NADPH + H+ (R07999, EC 1.1.1.219). Catalysed by bifunctional dihydroflavonol 4-reductase/flavanone 4-reductase: 124830594, 124830645, LOC124830655.
- Liquiritigenin => Garbanzol. Liquiritigenin + 2-Oxoglutarate + Oxygen <=> Garbanzol + Succinate + CO2 (R07996, EC 1.14.11.9). Catalysed by naringenin 3-dioxygenase: F3H.
- Garbanzol => 5-Deoxyleucopelargonidin. 5-Deoxyleucopelargonidin + NADP+ <=> Garbanzol + NADPH + H+ (R07998, EC 1.1.1.219). Catalysed by bifunctional dihydroflavonol 4-reductase/flavanone 4-reductase: 124830594, 124830645, LOC124830655.
- Garbanzol => Fustin. Garbanzol + [Reduced NADPH---hemoprotein reductase] + Oxygen <=> Fustin + [Oxidized NADPH---hemoprotein reductase] + H2O (R08032, EC 1.14.14.82). Catalysed by flavonoid 3'-monooxygenase: 124828505, 124830858, 124830859.
- Liquiritigenin => Butin. Liquiritigenin + [Reduced NADPH---hemoprotein reductase] + Oxygen <=> Butin + [Oxidized NADPH---hemoprotein reductase] + H2O (R08002, EC 1.14.14.82). Catalysed by flavonoid 3'-monooxygenase: 124828505, 124830858, 124830859.
- Cinnamoyl-CoA => Pinocembrin chalcone. Cinnamoyl-CoA + 3 Malonyl-CoA <=> Pinocembrin chalcone + 4 CoA + 3 CO2 (R07987, EC 2.3.1.74). Catalysed by chalcone synthase: LOC124844025, 124844026, 124844028, LOC124820777, LOC124845001, LOC124823398, 124823446, 124836030, 124827397, LOC124841157.
- Pinocembrin chalcone <=> Pinocembrin (R07990, EC 5.5.1.6). Catalysed by chalcone isomerase: CHIL, 124846774.
- Pinocembrin => Pinobanksin. Pinocembrin + 2-Oxoglutarate + Oxygen <=> Pinobanksin + Succinate + CO2 (R07993, EC 1.14.11.9). Catalysed by naringenin 3-dioxygenase: F3H.
- Pinobanksin => Galangin. Pinobanksin + 2-Oxoglutarate + Oxygen <=> Galangin + Succinate + CO2 + H2O (R08082, EC 1.14.20.6). Catalysed by flavonol synthase: 124821209, 124819703, FLS1.
- Cinnamoyl-CoA => p-Coumaroyl-CoA. Cinnamoyl-CoA + [Reduced NADPH---hemoprotein reductase] + Oxygen <=> p-Coumaroyl-CoA + [Oxidized NADPH---hemoprotein reductase] + H2O (R08815, EC 1.14.14.91). Catalysed by trans-cinnamate 4-monooxygenase: 124828697, 124830235, 124843217.

## Compounds on the reference map, across all species
p-Coumaroyl-CoA; Caffeoyl-CoA; Quercetin; Feruloyl-CoA; Naringenin; Cinnamoyl-CoA; Phloretin; Chlorogenate; Dihydrokaempferol; Fustin; Vitexin; Apigenin; Luteolin; Phlorizin; Taxifolin; Hesperetin; Dihydromyricetin; 4-Coumaroylshikimate; cis-3,4-Leucopelargonidin; Isosakuranetin; Eriodictyol; Kaempferol; Pelargonidin; Cyanidin; Leucocyanidin; Luteoforol; Delphinidin; Leucodelphinidin; Pentahydroxyflavanone; Naringenin chalcone; (+)-Catechin; Butein; Isoliquiritigenin; Naringenin 7-O-beta-D-glucoside; Afzelechin; Butin; (-)-Epicatechin; Fisetinidol-4beta-ol; Garbanzol; Homoeriodictyol; Liquiritigenin; Naringin; Neohesperidin; Pinobanksin; Pinocembrin; Sakuranetin; Chrysin; Galangin; Myricetin; Tricetin; 5-O-Caffeoylshikimic acid; 7,4'-Dihydroxyflavone; Apiforol; (+)-Gallocatechin; (-)-Epiafzelechin; (-)-Epigallocatechin; p-Coumaroyl quinic acid; Eriodictyol chalcone; Pinocembrin chalcone; Homoeriodictyol chalcone; Phlorizin chalcone; 2',4,4',6'-Tetrahydroxychalcone 4'-O-glucoside; 2',3,4,4',6'-Peptahydroxychalcone 4'-O-glucoside; Aureusidin 6-O-glucoside; Bracteatin 6-O-glucoside; 5-Deoxyleucopelargonidin; Desmethylxanthohumol; Xanthohumol; Pinobanksin 3-O-acetate; Pinostrobin; Hesperetin 7-O-glucoside; 8-C-Glucosylnaringenin; Dihydro-4-coumaroyl-CoA; 4-O-Methylxanthohumol

## Modules complete in this genome
- Flavanone biosynthesis, phenylalanine => naringenin (M00137)
- Flavonoid biosynthesis, naringenin => pelargonidin (M00138)
- Flavanone biosynthesis, p-coumaroyl-CoA => liquiritigenin (M00940)

## Related pathways
- Phenylpropanoid biosynthesis; Anthocyanin biosynthesis; Isoflavonoid biosynthesis; Flavone and flavonol biosynthesis
